L-isoleucine biosynthesis in Tepidimonas aquatica

Class: Amino-acid biosynthesis. Proteins placed by automatic annotation (unreviewed entries).

Sub-pathway: 2-oxobutanoate from L-threonine
Step 1 of 1: threonine ammonia-lyase (EC 4.3.1.19). Genes: ilvA (Taqua_00044, A0A554WW98)
  L-threonine = 2-oxobutanoate + NH4(+) [RHEA:22108]

Sub-pathway: L-isoleucine from 2-oxobutanoate
Step 1 of 4: acetolactate synthase (EC 2.2.1.6). Genes: ilvI (Taqua_01337, A0A554WMH4), ilvH (Taqua_01338, A0A554WMI1)
  2 pyruvate + H(+) = (2S)-2-acetolactate + CO2 [RHEA:25249]
Step 2 of 4: ketol-acid reductoisomerase (NADP(+)) (EC 1.1.1.86); ketol-acid reductoisomerase [NAD(P)(+)] (EC 1.1.1.383). Genes: ilvC (Taqua_01339, A0A554WMH2)
  (2R)-2,3-dihydroxy-3-methylbutanoate + NADP(+) = (2S)-2-acetolactate + NADPH + H(+) [RHEA:22068]
  (2R,3R)-2,3-dihydroxy-3-methylpentanoate + NADP(+) = (S)-2-ethyl-2-hydroxy-3-oxobutanoate + NADPH + H(+) [RHEA:13493]
Step 3 of 4: dihydroxy-acid dehydratase (EC 4.2.1.9). Genes: ilvD (Taqua_00085, A0A554WWD9)
  (2R,3R)-2,3-dihydroxy-3-methylpentanoate = (S)-3-methyl-2-oxopentanoate + H2O [RHEA:27694]
  (2R)-2,3-dihydroxy-3-methylbutanoate = 3-methyl-2-oxobutanoate + H2O [RHEA:24809]
Step 4 of 4: branched-chain-amino-acid transaminase (EC 2.6.1.42). Genes: ilvE (Taqua_01186, A0A554WNJ0)
  L-leucine + 2-oxoglutarate = 4-methyl-2-oxopentanoate + L-glutamate [RHEA:18321]
  L-isoleucine + 2-oxoglutarate = (S)-3-methyl-2-oxopentanoate + L-glutamate [RHEA:24801]
  L-valine + 2-oxoglutarate = 3-methyl-2-oxobutanoate + L-glutamate [RHEA:24813]
